Organism: Golovinomyces cichoracearum. Proteins placed by automatic annotation (unreviewed entries).

Sub-pathway: (R)-mevalonate from acetyl-CoA
Step 3 of 3: hydroxymethylglutaryl-CoA reductase (NADPH) (EC 1.1.1.34). Genes: GcM3_210016 (A0A420H9Y7)
  (R)-mevalonate + 2 NADP(+) + CoA = (3S)-3-hydroxy-3-methylglutaryl-CoA + 2 NADPH + 2 H(+) [RHEA:15989]

Pathway: (R)-mevalonate biosynthesis (metabolic intermediate biosynthesis) in Golovinomyces cichoracearum.
